Alpha-ribazole biosynthesis in Mycolicibacterium confluentis

Class: Nucleoside biosynthesis. Proteins placed by automatic annotation (unreviewed entries).

Sub-pathway: alpha-ribazole from 5,6-dimethylbenzimidazole
Step 1 of 2: nicotinate-nucleotide--dimethylbenzimidazole phosphoribosyltransferase (EC 2.4.2.21). Genes: cobT (MCNF_17560, A0A7I7XVH6)
  5,6-dimethylbenzimidazole + nicotinate beta-D-ribonucleotide = alpha-ribazole 5'-phosphate + nicotinate + H(+) [RHEA:11196]
